Pathway: Nitrogen metabolism - Streptococcus urinalis
KEGG pathway surn00910
Organism: Streptococcus urinalis (Prokaryotes > Bacteria > Bacilli > Streptococcus)
Projected from a reference pathway through KEGG orthologs, so not all of it need apply to this organism.
Class: Metabolism > Energy metabolism

The biological process of the nitrogen cycle is a complex interplay among different microorganisms catalyzing different reactions, where nitrogen is found in various oxidation states ranging from +5 in nitrate to -3 in ammonia. The core nitrogen cycle involves four reduction pathways and two oxidation pathways. Nitrogen fixation is the process of reducing atmospheric molecular nitrogen to ammonia, a biologically useful reduced form incorporated into amino acids and other vital compounds. The ability of fixing atmospheric nitrogen by the nitrogenase enzyme complex is present in restricted prokaryotes (diazotrophs). The other reduction pathways are assimilatory nitrate reduction and dissimilatory nitrate reduction both for conversion to ammonia, and denitrification. Denitrification is a respiration in which nitrate or nitrite is reduced as a terminal electron acceptor under low oxygen or anoxic conditions, producing gaseous nitrogen compounds (N2, NO and N2O) to the atmosphere. The two oxidation pathways are nitrification and anaerobic ammonium oxidation (anammox). Nitrification is the oxidation of ammonia (NH3) with oxygen into nitrite followed by the oxidation of nitrite into nitrate. The first step is performed by ammonia-oxidizing microorganisms (e.g., Nitrosomonas and Nitrosococcus) and the second step by nitrite-oxidizing microorganisms (e.g., Nitrobacter). Anammox is a biochemical process of oxidizing ammonium (NH4+) into dinitrogen gas (N2) using nitrite as an electron acceptor. It occurs in the anammoxosome, a membrane bound compartment inside the cytoplasm, of anammox bacteria (e.g., Planctomycetes).

Reactions:
  Carbamoyl phosphate => Carbamate. ATP + Carbamate <=> ADP + Carbamoyl phosphate (R01395, EC 2.7.2.2). Catalysed by carbamate kinase: arcC1 (NCTC13766_02309).
  Ammonia => L-Glutamine. ATP + L-Glutamate + Ammonia <=> ADP + Orthophosphate + L-Glutamine (R00253, EC 6.3.1.2). Catalysed by glutamine synthetase: glnA (NCTC13766_00193).
  L-Glutamate <=> Ammonia. L-Glutamate + NADP+ + H2O <=> 2-Oxoglutarate + Ammonia + NADPH + H+ (R00248, EC 1.4.1.4). Catalysed by glutamate dehydrogenase (NADP+): gdhA (NCTC13766_00966).
  CO2 => HCO3-. HCO3- + H+ <=> CO2 + H2O (R10092, EC 4.2.1.1). Catalysed by carbonic anhydrase: cynT (NCTC13766_00145).
